A KEGG organism pathway
Organism: Paenibacillus lutimineralis (Prokaryotes > Bacteria > Bacilli > Paenibacillus)
Genes are placed on KEGG's reference pathway by orthology. The organism may not use every step.

[Genes]
mutS (EI981_11180): DNA mismatch repair protein MutS [K03555]
EI981_05455: endonuclease MutS2 [K07456]
EI981_06040: DNA mismatch repair protein MutS [K07456]
EI981_21025: endonuclease MutS2 [K07456]
mutL (EI981_11185): DNA mismatch repair endonuclease MutL [K03572]
EI981_12975: helicase [K03657; EC 5.6.2.4]
EI981_18135: helicase [K03657; EC 5.6.2.4]
EI981_22475: DNA helicase UvrD [K03657; EC 5.6.2.4]
EI981_24585: ATP-dependent helicase [K03657; EC 5.6.2.4]
pcrA (EI981_25750): DNA helicase PcrA [K03657; EC 5.6.2.4]
EI981_09895: exodeoxyribonuclease VII large subunit [K03601; EC 3.1.11.6]
xseB (EI981_09900): exodeoxyribonuclease VII small subunit [K03602; EC 3.1.11.6]
recJ (EI981_22525): single-stranded-DNA-specific exonuclease RecJ [K07462; EC 3.1.-.-]
ssb (EI981_28775): single-stranded DNA-binding protein [K03111]
EI981_19980: DNA polymerase III subunit alpha [K02337; EC 2.7.7.7]
EI981_17625: PolC-type DNA polymerase III [K03763; EC 2.7.7.7]
dnaN (EI981_00010): DNA polymerase III subunit beta [K02338; EC 2.7.7.7]
dnaX (EI981_00660): DNA polymerase III subunit gamma/tau [K02343; EC 2.7.7.7]
holA (EI981_08120): DNA polymerase III subunit delta [K02340; EC 2.7.7.7]
holB (EI981_00105): DNA polymerase III subunit delta' [K02341; EC 2.7.7.7]
ligA (EI981_25745): NAD-dependent DNA ligase LigA [K01972; EC 6.5.1.2]

Name of this pathway: Mismatch repair - Paenibacillus lutimineralis
KEGG pathway plut03430
Class: Genetic Information Processing > Replication and repair
